# Glutathione metabolism - Parasalinivibrio latis
KEGG pathway plas00480
Organism: Parasalinivibrio latis (Prokaryotes > Bacteria > other Gammaproteobacteria > Parasalinivibrio)
Genes are placed on KEGG's reference pathway by orthology. The organism may not use every step.
Only part of this genome's gene assignments is listed here.
Class: Metabolism > Metabolism of other amino acids

Glutathione biosynthesis, glutamate => glutathione (module M00118, complete in this genome):
1) L-Glutamate => gamma-L-Glutamyl-L-cysteine. ATP + L-Glutamate + L-Cysteine <=> ADP + Orthophosphate + gamma-L-Glutamyl-L-cysteine (R00894, EC 6.3.2.2). Catalysed by glutamate---cysteine ligase: gshA (NF212_03030).
2) gamma-L-Glutamyl-L-cysteine => Glutathione. ATP + gamma-L-Glutamyl-L-cysteine + Glycine <=> ADP + Orthophosphate + Glutathione (R00497, EC 6.3.2.3). Catalysed by glutathione synthase: gshB (NF212_02530), gshB (NF212_23660).

Further reactions:
NADPH + Glutathione disulfide => NADP+ + Glutathione. 2 Glutathione + NADP+ <=> Glutathione disulfide + NADPH + H+ (R00115, EC 1.8.1.7). Catalysed by glutathione reductase (NADPH): gorA (NF212_00205).
Glutathione => Cys-Gly + L-Glutamate. Glutathione + H2O <=> Cys-Gly + L-Glutamate (R00494, EC 3.4.19.13). Catalysed by gamma-glutamyltranspeptidase / glutathione hydrolase: ggt (NF212_03360).
Cys-Gly => Glycine + L-Cysteine. Cys-Gly + H2O <=> L-Cysteine + Glycine (R00899, EC 3.4.11.2, 3.4.11.23, 3.4.13.-). Catalysed by aminopeptidase N: pepN (NF212_08580); dipeptidase D: NF212_04565; PepB aminopeptidase: pepB (NF212_04140).
Glutathione + L-Amino acid => (5-L-Glutamyl)-L-amino acid + Cys-Gly. Glutathione + L-Amino acid <=> Cys-Gly + (5-L-Glutamyl)-L-amino acid (R01262, EC 2.3.2.2). Catalysed by gamma-glutamyltranspeptidase / glutathione hydrolase: ggt.
R-S-Glutathione => R-S-Cysteinylglycine + L-Glutamate. R-S-Glutathione + H2O <=> R-S-Cysteinylglycine + L-Glutamate (R03916, EC 2.3.2.2). Catalysed by gamma-glutamyltranspeptidase / glutathione hydrolase: ggt.
R-S-Cysteinylglycine => S-Substituted L-cysteine + Glycine. R-S-Cysteinylglycine + H2O <=> S-Substituted L-cysteine + Glycine (R04951, EC 3.4.11.2, 3.4.11.23, 3.4.13.-). Catalysed by aminopeptidase N: pepN; dipeptidase D: NF212_04565; PepB aminopeptidase: pepB.
Glutathione => Glutathione disulfide. 2 Glutathione + ROOH <=> Glutathione disulfide + H2O + ROH (R12578, EC 1.11.1.27). Catalysed by glutaredoxin/glutathione-dependent peroxiredoxin: NF212_08115.
NADP+ => NADPH. Isocitrate + NADP+ <=> 2-Oxoglutarate + CO2 + NADPH + H+ (R00267, EC 1.1.1.42). Catalysed by isocitrate dehydrogenase: icd (NF212_05915).
NADP+ => NADPH. 6-Phospho-D-gluconate + NADP+ <=> D-Ribulose 5-phosphate + CO2 + NADPH + H+ (R01528, EC 1.1.1.44). Catalysed by 6-phosphogluconate dehydrogenase: gnd (NF212_17925), gndA (NF212_25105).
NADP+ => NADPH. beta-D-Glucose 6-phosphate + NADP+ <=> D-Glucono-1,5-lactone 6-phosphate + NADPH + H+ (R02736, EC 1.1.1.363, 1.1.1.49). Catalysed by glucose-6-phosphate 1-dehydrogenase: zwf (NF212_17915).
L-Ornithine => Putrescine. L-Ornithine <=> Putrescine + CO2 (R00670, EC 4.1.1.17). Catalysed by ornithine decarboxylase: speF (NF212_20670).

Modules complete in this genome:
Glutathione biosynthesis, glutamate => glutathione (M00118)
